Methionine Metabolism in Marinobacter lutaoensis T5054
Subsystem of EMBL GEMs Marinobacter lutaoensis T5054, a genome-scale metabolic model of Marinobacter lutaoensis T5054. It holds 12 reactions and 15 genes.
The model file names no subsystems; reactions are grouped by the subsystem or pathway that their identifiers have in BiGG, VMH, KEGG or MetaCyc, so a group may be only a fragment of its pathway.

1. Adenosylhomocysteinase, EC 3.3.1.1
   S-Adenosyl-L-homocysteine + H2O <=> Adenosine + L-Homocysteine  (cytosol)
   Genes: WP_076724581.1

2. Methionine synthase, EC 2.1.1.13
   5-Methyltetrahydrofolate + L-Homocysteine => H+ + L-Methionine + 5,6,7,8-Tetrahydrofolate  (cytosol)
   Genes: WP_076723221.1 or WP_076724057.1

3. Methionine adenosyltransferase, EC 2.5.1.6
   ATP + H2O + L-Methionine => S-Adenosyl-L-methionine + Phosphate + Diphosphate  (cytosol)
   Genes: WP_076724580.1

4. Methionine g lyase, EC 4.4.1.11
   H2O + L-Methionine => 2-Oxobutanoate + Ammonium + Methanethiol  (cytosol)
   Genes: WP_076724084.1

5. Methionine oxidation (spontaneous)
   Hydrogen peroxide + L-Methionine => H2O + L-Methionine Sulfoxide  (cytosol)
   Genes: none (spontaneous)

6. L-methionine-S-oxide reductase, EC 1.8.4.14
   L-Methionine Sulfoxide + Reduced thioredoxin => H2O + L-Methionine + Oxidized thioredoxin  (cytosol)
   Genes: WP_076724794.1 or WP_084206838.1

7. Methionine oxidation 2 (spontaneous)
   Hydrogen peroxide + L-Methionine => H2O + L-methionine-R-sulfoxide  (cytosol)
   Genes: none (spontaneous)

8. L-methionine-R-sulfoxide reductase, EC 1.8.4.14
   L-methionine-R-sulfoxide + Reduced thioredoxin => H2O + L-Methionine + Oxidized thioredoxin  (cytosol)
   Genes: WP_084206838.1 or (WP_076723040.1 and WP_076724793.1) or (WP_076724693.1 and WP_076724793.1)

9. METS, EC 2.1.1.13
   5-Methyltetrahydrofolate + L-Homocysteine => L-Methionine + 5,6,7,8-Tetrahydrofolate  (cytosol)
   Genes: WP_076723221.1 or WP_076724057.1

10. Cystathionine b-lyase, EC 4.4.1.8
   L-Cystathionine + H2O => L-Homocysteine + Ammonium + Pyruvate  (cytosol)
   Genes: WP_076725800.1

11. Homoserine O trans acetylase, EC 2.3.1.31
   Acetyl-CoA + L-Homoserine <=> Coenzyme A + O Acetyl L homoserine  (cytosol)
   Genes: WP_076724812.1 or (WP_076725680.1 and WP_076725681.1)

12. O acetylhomoserine  thiol  lyase, EC 2.5.1.49
   Hydrogen sulfide + O Acetyl L homoserine => Acetate + H+ + L-Homocysteine  (cytosol)
   Genes: WP_076725222.1